Organism: Candidatus Endolissoclinum faulkneri L2, genome GCF_000319385.1 (Alphaproteobacteria); 2 of 24 orthologous groups of one pathway present.

- CobT2, Cobalamin biosynthesis cobaltochelatase CobT subunit (COG4547; EC 6.6.1.2): A1OE_RS02470 (WP_015088550.1, 616 aa)
- PduO, Cob(II)alamin adenosyltransferase (COG2096; EC 2.5.1.17): A1OE_RS00600 (WP_015087907.1, 191 aa)
Not found in this genome: CysG (COG0007), CobF (COG2243), CobJ (COG1010), CobM (COG2875), CobK (COG2099), CobL (COG2241), CobL (COG2242), CobH (COG2082), CobB (COG1797), CobN (COG1429), BtuR (COG2109), CobQ (COG1492), CbiB (COG1270), CobY (COG2266), CobU (COG2087), CobS (COG0368), CbiK (COG4822), SirB (COG2138), CbiG (COG2073), CbiD (COG1903), CobT (COG2038), CbiZ (COG1865)

Pathway or system: Cobalamine/B12 biosynthesis.
